A KEGG organism pathway
Organism: Marinobacter psychrophilus (Prokaryotes > Bacteria > other Gammaproteobacteria > Marinobacter)
Projected from a reference pathway through KEGG orthologs, so not all of it need apply to this organism.

Reaction sequence 1:
Step 1: Acetyl-CoA <=> Acetyl phosphate. Acetyl-CoA + Orthophosphate <=> CoA + Acetyl phosphate (R00230, EC 2.3.1.8). Catalysed by phosphate acetyltransferase: ABA45_08055.
Step 2: Acetyl phosphate <=> Acetate. ATP + Acetate <=> ADP + Acetyl phosphate (R00315, EC 2.7.2.1). Catalysed by acetate kinase: ABA45_08060.

Reaction sequence 2 (genes listed for only part of it):
Step 1: Acetyl-CoA => Pyruvate. Reaction R01196 or R10866. No gene is listed for this step.
Step 2: Pyruvate => Phosphoenolpyruvate. ATP + Pyruvate + H2O <=> AMP + Phosphoenolpyruvate + Orthophosphate (R00199, EC 2.7.9.2). Catalysed by pyruvate, water dikinase: ABA45_11660.
Step 3: Phosphoenolpyruvate => Oxaloacetate. Orthophosphate + Oxaloacetate <=> H2O + Phosphoenolpyruvate + CO2 (R00345, EC 4.1.1.31). Catalysed by phosphoenolpyruvate carboxylase: ABA45_12470.
Step 4: Oxaloacetate => (S)-Malate. Reaction R00342. No gene is listed for this step.
Step 5: (S)-Malate <=> Fumarate. (S)-Malate <=> Fumarate + H2O (R01082, EC 4.2.1.2). Catalysed by fumarate hydratase, class I: ABA45_05905; fumarate hydratase, class II: aspA (ABA45_16225).
Step 6: Fumarate <=> Succinate. Quinone + Succinate <=> Hydroquinone + Fumarate (R02164, EC 1.3.5.1). Catalysed by succinate dehydrogenase flavoprotein subunit: sdhA (ABA45_08160); succinate dehydrogenase iron-sulfur subunit: sdhB (ABA45_08165); succinate dehydrogenase cytochrome b subunit: ABA45_08150; succinate dehydrogenase membrane anchor subunit: ABA45_08155.
Step 7: Succinate => Succinyl-CoA. ATP + Succinate + CoA <=> ADP + Orthophosphate + Succinyl-CoA (R00405, EC 6.2.1.5). Catalysed by succinyl-CoA synthetase alpha subunit: ABA45_08190.
Step 8: Succinyl-CoA => 2-Oxoglutarate. Reaction R01197. No gene is listed for this step.
Step 9: 2-Oxoglutarate => Isocitrate. Isocitrate + NADP+ <=> 2-Oxoglutarate + CO2 + NADPH + H+ (R00267, EC 1.1.1.42). Catalysed by isocitrate dehydrogenase: ABA45_00415, ABA45_09305.
Step 10: Isocitrate => cis-Aconitate. Isocitrate <=> cis-Aconitate + H2O (R01900, EC 4.2.1.3). Catalysed by aconitate hydratase 2 / 2-methylisocitrate dehydratase: ABA45_11540; aconitate hydratase A / 2-methylisocitrate dehydratase: ABA45_17070.
Step 11: cis-Aconitate => Citrate. Citrate <=> cis-Aconitate + H2O (R01325, EC 4.2.1.3). Catalysed by aconitate hydratase 2 / 2-methylisocitrate dehydratase: ABA45_11540; aconitate hydratase A / 2-methylisocitrate dehydratase: ABA45_17070.
Step 12: Citrate => (3S)-Citryl-CoA. Reaction R01322. No gene is listed for this step.
Step 13: (3S)-Citryl-CoA => Oxaloacetate + Acetyl-CoA. Reaction R00354. No gene is listed for this step.

Further reactions:
Acetyl-CoA => Malonyl-CoA. ATP + Acetyl-CoA + HCO3- <=> ADP + Orthophosphate + Malonyl-CoA (R00742, EC 6.4.1.2). Catalysed by acetyl-CoA carboxylase, biotin carboxylase subunit: ABA45_16390; acetyl-CoA carboxylase carboxyl transferase subunit alpha: ABA45_06660; acetyl-CoA carboxylase carboxyl transferase subunit beta: ABA45_10060; acetyl-CoA carboxylase biotin carboxyl carrier protein: ABA45_16385.
Acetoacetyl-CoA => Acetyl-CoA. 2 Acetyl-CoA <=> CoA + Acetoacetyl-CoA (R00238, EC 2.3.1.9). Catalysed by acetyl-CoA C-acetyltransferase: ABA45_12120, ABA45_12640, ABA45_15265.
5,10-Methylenetetrahydrofolate => 5-Methyltetrahydrofolate. 5-Methyltetrahydrofolate + NAD+ <=> 5,10-Methylenetetrahydrofolate + NADH + H+ (R07168, EC 1.5.1.54). Catalysed by methylenetetrahydrofolate reductase (NADH): ABA45_14705.
Acetate => Acetyl-CoA. ATP + Acetate + CoA <=> AMP + Diphosphate + Acetyl-CoA (R00235, EC 6.2.1.1). Catalysed by acetyl-CoA synthetase: ABA45_12220, ABA45_12430.

Other genes on the map:
ABA45_12830: pyruvate carboxylase subunit
ABA45_12835: pyruvate carboxylase subunit

The pathway described above: Carbon fixation pathways in prokaryotes - Marinobacter psychrophilus
KEGG pathway mpq00720
Class: Metabolism > Energy metabolism

Carbon fixation is an important pathway for autotrophs living in various environments. Plants and cyanobacteria fix CO2 as organic compounds using solar energy mainly by the reductive pentose phosphate cycle (also called Calvin cycle, Calvin-Benson cycle, or Calvin-Benson-Bassham cycle). There are, at least, five additional carbon fixation pathways known to exist in autotrophic bacteria and archaea, which differ in reducing compounds, energy source, and oxygen sensitivity of enzymes. (i) The reductive citric acid cycle (Arnon-Buchanan cycle) is found in microaerophiles and anaerobes, such as green sulfur bacteria. In one complete turn of this cycle, four molecules of CO2 are fixed by the enzymes that are sensitive to oxygen, resulting in the production of one molecule of oxaloacetate, which is itself an intermediate of the cycle. (ii) The reductive acetyl-CoA pathway (Wood-Ljungdahl pathway) is found in strictly anaerobic bacteria and archaea (Proteobacteria, Planctomycetes, Spirochaetes, and Euryarchaeota), some of which are methane-forming. A bifunctional enzyme, carbon monoxide dehydrogenase/acetyl-CoA synthase, catalyzes the reactions from CO2 to CO and from CO2 to a methyl group, and then to generate acetyl-CoA. (iii) The 3-hydroxypropionate bicycle is found in some green non-sulphur bacteria of the family Chloroflexaceae. In one complete turn of this bicycle, three molecules of bicarbonate are converted into one molecule of pyruvate. In addition, this bicycle provides the secondary benefit of useful intermediates for biosynthesis: acetyl-CoA, glyoxylate, and succinyl-CoA. (iv) The hydroxypropionate-hydroxybutyrate cycle is found in aerobic Crenarchaeota, Acidianus, Metallosphaera, and Sulfolobales. Some of the intermediates and the carboxylation reactions are the same as in the 3-hydroxypropionate bicycle. One complete turn of this cycle generates two molecules of acetyl-CoA, one of which is reutilized in the the cycle and the other is removed for cell material biosynthesis. (v) The dicarboxylate-hydroxybutyrate cycle was named after its intermediates: succinate (a kind of dicarboxylate) and hydroxybutyrate. This cycle has been found only in Ignicoccus hospitals, a strictly anaerobic hyperthermophilic archaea. Recent genome study suggests that this cycle may exist in Desulfurococcales (to which Ignicoccus belongs) and Thermoproteales (a taxon close to the origin of archaea). The first half of the cycle, from acetyl-CoA to succinate-CoA, corresponds to the reductive citric acid cycle and the latter half of the cycle, from succinate-CoA to two molecules of acetyl-CoA, corresponds to the hydroxypropionate-hydroxybutyrate cycle.

Modules complete in this genome:
Phosphate acetyltransferase-acetate kinase pathway, acetyl-CoA => acetate (M00579)
